DTTP biosynthesis in Xanthomarina gelatinilytica

Class: Pyrimidine metabolism. Proteins placed by automatic annotation (unreviewed entries).

Member: thymidylate synthase (EC 2.1.1.45). Genes: thyA (D778_02250, M7MN54)
  dUMP + (6R)-5,10-methylene-5,6,7,8-tetrahydrofolate = 7,8-dihydrofolate + dTMP [RHEA:12104]
